L-methionine biosynthesis via de novo pathway in Nocardioides aurantiacus

Class: Amino-acid biosynthesis. Proteins placed by automatic annotation (unreviewed entries).

Sub-pathway: L-homoserine from L-aspartate
Step 1 of 3: aspartate kinase (EC 2.7.2.4). Genes: EDD33_0106 (A0A3N2CP37)
  L-aspartate + ATP = 4-phospho-L-aspartate + ADP [RHEA:23776]
Step 2 of 3: aspartate-semialdehyde dehydrogenase (EC 1.2.1.11). Genes: asd (EDD33_0107, A0A3N2CPB6)
  L-aspartate 4-semialdehyde + phosphate + NADP(+) = 4-phospho-L-aspartate + NADPH + H(+) [RHEA:24284]
Step 3 of 3: homoserine dehydrogenase (EC 1.1.1.3). Genes: EDD33_0670 (A0A3N2CQS3)
  L-homoserine + NAD(+) = L-aspartate 4-semialdehyde + NADH + H(+) [RHEA:15757]
  L-homoserine + NADP(+) = L-aspartate 4-semialdehyde + NADPH + H(+) [RHEA:15761]

Sub-pathway: L-methionine from L-homocysteine (MetH route)
Step 1 of 1: methionine synthase (EC 2.1.1.13). Genes: EDD33_1553 (A0A3N2CT75)
  (6S)-5-methyl-5,6,7,8-tetrahydrofolate + L-homocysteine = (6S)-5,6,7,8-tetrahydrofolate + L-methionine [RHEA:11172]
